L-tryptophan biosynthesis in Halostagnicola kamekurae

Class: Amino-acid biosynthesis. Proteins placed by automatic annotation (unreviewed entries).

Sub-pathway: L-tryptophan from chorismate
Step 1 of 5: anthranilate synthase (EC 4.1.3.27). Genes: trpE (SAMN04488556_1101, A0A1I6Q9S9), SAMN04488556_2205 (A0A1I6RVM1)
  chorismate + L-glutamine = anthranilate + pyruvate + L-glutamate + H(+) [RHEA:21732]
Step 2 of 5: anthranilate phosphoribosyltransferase (EC 2.4.2.18). Genes: trpD (SAMN04488556_1099, A0A1I6Q9P7)
  N-(5-phospho-beta-D-ribosyl)anthranilate + diphosphate = 5-phospho-alpha-D-ribose 1-diphosphate + anthranilate [RHEA:11768]
Step 3 of 5: phosphoribosylanthranilate isomerase (EC 5.3.1.24). Genes: trpF (SAMN04488556_1100, A0A1I6Q9W2)
  N-(5-phospho-beta-D-ribosyl)anthranilate = 1-(2-carboxyphenylamino)-1-deoxy-D-ribulose 5-phosphate [RHEA:21540]
Step 4 of 5: indole-3-glycerol-phosphate synthase (EC 4.1.1.48). Genes: trpC (SAMN04488556_2276, A0A1I6RWJ7)
  1-(2-carboxyphenylamino)-1-deoxy-D-ribulose 5-phosphate + H(+) = (1S,2R)-1-C-(indol-3-yl)glycerol 3-phosphate + CO2 + H2O [RHEA:23476]
Step 5 of 5: tryptophan synthase (EC 4.2.1.20). Genes: trpB (SAMN04488556_0945, A0A1I6Q2P4), trpB (SAMN04488556_2277, A0A1I6RWL5), trpA (SAMN04488556_2278, A0A1I6RWM1)
  (1S,2R)-1-C-(indol-3-yl)glycerol 3-phosphate + L-serine = D-glyceraldehyde 3-phosphate + L-tryptophan + H2O [RHEA:10532]

Not placed at a step:
Member: isochorismate synthase (EC 5.4.4.2). Genes: SAMN04488556_1651 (A0A1I6QWL2)
  chorismate = isochorismate [RHEA:18985]
